Protein biosynthesis > ribosome biogenesis > rRNA biosynthesis > post-transcriptional rRNA modification > methylation
Digitaria exilis, MapMan bin assignment (PLAZA 5.0)

Identifier: 17.1.1.2.1
Parent bin: Protein biosynthesis > ribosome biogenesis > rRNA biosynthesis > post-transcriptional rRNA modification
Child terms with annotated genes: Protein biosynthesis > ribosome biogenesis > rRNA biosynthesis > post-transcriptional rRNA modification > methylation > rRNA adenosine dimethylase (DIM1A) (1); Protein biosynthesis > ribosome biogenesis > rRNA biosynthesis > post-transcriptional rRNA modification > methylation > rRNA adenosine dimethylase (DIM1B) (1); Protein biosynthesis > ribosome biogenesis > rRNA biosynthesis > post-transcriptional rRNA modification > methylation > rRNA adenosine dimethylase (PFC) (1); Protein biosynthesis > ribosome biogenesis > rRNA biosynthesis > post-transcriptional rRNA modification > methylation > rRNA guanosine methyltransferase (RID2/Bud23/WBSCR22) (2); Protein biosynthesis > ribosome biogenesis > rRNA biosynthesis > post-transcriptional rRNA modification > methylation > C/D small nucleolar ribonucleoprotein (snoRNP) rRNA methylation complex (10)

Protein biosynthesis > ribosome biogenesis > rRNA biosynthesis > post-transcriptional rRNA modification > methylation > rRNA adenosine dimethylase (DIM1A) (1):
- Dexi1A01G0006150

Protein biosynthesis > ribosome biogenesis > rRNA biosynthesis > post-transcriptional rRNA modification > methylation > rRNA adenosine dimethylase (DIM1B) (1):
Dexi2A01G0027850

Protein biosynthesis > ribosome biogenesis > rRNA biosynthesis > post-transcriptional rRNA modification > methylation > rRNA adenosine dimethylase (PFC) (1):
Dexi1A01G0001960

Protein biosynthesis > ribosome biogenesis > rRNA biosynthesis > post-transcriptional rRNA modification > methylation > rRNA guanosine methyltransferase (RID2/Bud23/WBSCR22) (2):
- Dexi1A01G0030500
- Dexi1B01G0029420

Protein biosynthesis > ribosome biogenesis > rRNA biosynthesis > post-transcriptional rRNA modification > methylation > C/D small nucleolar ribonucleoprotein (snoRNP) rRNA methylation complex (10):
- Dexi2A01G0035970
- Dexi2B01G0034650
- Dexi5A01G0030390
- Dexi5B01G0030700
- Dexi9A01G0035700
- Dexi9A01G0035790
- Dexi9A01G0041610
- Dexi9B01G0034360
- Dexi9B01G0034450
- Dexi9B01G0040790
